Myo-inositol biosynthesis in Papio anubis

Class: Polyol metabolism. Proteins placed by automatic annotation (unreviewed entries).

Sub-pathway: myo-inositol from D-glucose 6-phosphate
Step 1 of 2: inositol-3-phosphate synthase (EC 5.5.1.4). Genes: ENSPANG00000004910.3 (A0A2I3MFJ2)
  D-glucose 6-phosphate = 1D-myo-inositol 3-phosphate [RHEA:10716]
Step 2 of 2: inositol-phosphate phosphatase (EC 3.1.3.25). Genes: IMPA1 (A0A2I3M5B2), ENSPANG00000021939.3 (A0A8I5N5G4)
  a myo-inositol phosphate + H2O = myo-inositol + phosphate [RHEA:24056]
Step 2 of 2: inositol-phosphate phosphatase (EC 3.1.3.25); D-galactose 1-phosphate phosphatase (EC 3.1.3.94). Genes: IMPA1 (A0A8I5NT52)
  a myo-inositol phosphate + H2O = myo-inositol + phosphate [RHEA:24056]
  alpha-D-galactose 1-phosphate + H2O = D-galactose + phosphate [RHEA:29315]
  1D-myo-inositol 5-phosphate + H2O = myo-inositol + phosphate [RHEA:44156]
  1D-myo-inositol 3-phosphate + H2O = myo-inositol + phosphate [RHEA:30739]
  1D-myo-inositol 6-phosphate + H2O = myo-inositol + phosphate [RHEA:44160]
  alpha-D-glucose 1-phosphate + H2O = D-glucose + phosphate [RHEA:19933]
  1D-myo-inositol 4-phosphate + H2O = myo-inositol + phosphate [RHEA:30735]
  adenosine 2'-phosphate + H2O = adenosine + phosphate [RHEA:37343]
  1D-myo-inositol 2-phosphate + H2O = myo-inositol + phosphate [RHEA:44152]
  1D-myo-inositol 1-phosphate + H2O = myo-inositol + phosphate [RHEA:27670]
  glycerol 2-phosphate + H2O = glycerol + phosphate [RHEA:13105]
  D-glucose 6-phosphate + H2O = D-glucose + phosphate [RHEA:16689]
  scyllo-inositol 1-phosphate + H2O = scyllo-inositol + phosphate [RHEA:82131]
  beta-D-fructose 1-phosphate + H2O = D-fructose + phosphate [RHEA:35603]
Step 2 of 2: inositol-phosphate phosphatase (EC 3.1.3.25). Genes: ENSPANG00000021939.3 (A0A2I3N103)
  a myo-inositol phosphate + H2O = myo-inositol + phosphate [RHEA:24056]
  1D-myo-inositol 4-phosphate + H2O = myo-inositol + phosphate [RHEA:30735]
  glycerol 2-phosphate + H2O = glycerol + phosphate [RHEA:13105]
  1D-myo-inositol 1-phosphate + H2O = myo-inositol + phosphate [RHEA:27670]
  1D-myo-inositol 6-phosphate + H2O = myo-inositol + phosphate [RHEA:44160]
  1D-myo-inositol 2-phosphate + H2O = myo-inositol + phosphate [RHEA:44152]
  1D-myo-inositol 5-phosphate + H2O = myo-inositol + phosphate [RHEA:44156]
  1D-myo-inositol 3-phosphate + H2O = myo-inositol + phosphate [RHEA:30739]
  alpha-D-glucose 1-phosphate + H2O = D-glucose + phosphate [RHEA:19933]
  adenosine 2'-phosphate + H2O = adenosine + phosphate [RHEA:37343]
Step 2 of 2: inositol-phosphate phosphatase (EC 3.1.3.25). Genes: ENSPANG00000021939.3 (A0A8I5NPC3)
  a myo-inositol phosphate + H2O = myo-inositol + phosphate [RHEA:24056]
  1D-myo-inositol 4-phosphate + H2O = myo-inositol + phosphate [RHEA:30735]
  glycerol 2-phosphate + H2O = glycerol + phosphate [RHEA:13105]
  1D-myo-inositol 6-phosphate + H2O = myo-inositol + phosphate [RHEA:44160]
  1D-myo-inositol 2-phosphate + H2O = myo-inositol + phosphate [RHEA:44152]
  alpha-D-glucose 1-phosphate + H2O = D-glucose + phosphate [RHEA:19933]
  1D-myo-inositol 1-phosphate + H2O = myo-inositol + phosphate [RHEA:27670]
  1D-myo-inositol 3-phosphate + H2O = myo-inositol + phosphate [RHEA:30739]
  adenosine 2'-phosphate + H2O = adenosine + phosphate [RHEA:37343]
  1D-myo-inositol 5-phosphate + H2O = myo-inositol + phosphate [RHEA:44156]
Step 2 of 2: inositol-phosphate phosphatase (EC 3.1.3.25). Genes: ENSPANG00000021939.3 (A0A2I3MA69)
  a myo-inositol phosphate + H2O = myo-inositol + phosphate [RHEA:24056]
  1D-myo-inositol 3-phosphate + H2O = myo-inositol + phosphate [RHEA:30739]
  1D-myo-inositol 5-phosphate + H2O = myo-inositol + phosphate [RHEA:44156]
  glycerol 2-phosphate + H2O = glycerol + phosphate [RHEA:13105]
  adenosine 2'-phosphate + H2O = adenosine + phosphate [RHEA:37343]
  1D-myo-inositol 4-phosphate + H2O = myo-inositol + phosphate [RHEA:30735]
  alpha-D-glucose 1-phosphate + H2O = D-glucose + phosphate [RHEA:19933]
  1D-myo-inositol 6-phosphate + H2O = myo-inositol + phosphate [RHEA:44160]
  1D-myo-inositol 2-phosphate + H2O = myo-inositol + phosphate [RHEA:44152]
  1D-myo-inositol 1-phosphate + H2O = myo-inositol + phosphate [RHEA:27670]
Step 2 of 2: inositol-phosphate phosphatase (EC 3.1.3.25); D-galactose 1-phosphate phosphatase (EC 3.1.3.94). Genes: IMPA1 (A0A2I3LU53)
  a myo-inositol phosphate + H2O = myo-inositol + phosphate [RHEA:24056]
  1D-myo-inositol 3-phosphate + H2O = myo-inositol + phosphate [RHEA:30739]
  1D-myo-inositol 5-phosphate + H2O = myo-inositol + phosphate [RHEA:44156]
  alpha-D-galactose 1-phosphate + H2O = D-galactose + phosphate [RHEA:29315]
  glycerol 2-phosphate + H2O = glycerol + phosphate [RHEA:13105]
  1D-myo-inositol 4-phosphate + H2O = myo-inositol + phosphate [RHEA:30735]
  1D-myo-inositol 1-phosphate + H2O = myo-inositol + phosphate [RHEA:27670]
  1D-myo-inositol 2-phosphate + H2O = myo-inositol + phosphate [RHEA:44152]
  alpha-D-glucose 1-phosphate + H2O = D-glucose + phosphate [RHEA:19933]
  adenosine 2'-phosphate + H2O = adenosine + phosphate [RHEA:37343]
  1D-myo-inositol 6-phosphate + H2O = myo-inositol + phosphate [RHEA:44160]
  D-glucose 6-phosphate + H2O = D-glucose + phosphate [RHEA:16689]
  scyllo-inositol 1-phosphate + H2O = scyllo-inositol + phosphate [RHEA:82131]
  beta-D-fructose 1-phosphate + H2O = D-fructose + phosphate [RHEA:35603]
Step 2 of 2: inositol-phosphate phosphatase (EC 3.1.3.25); D-galactose 1-phosphate phosphatase (EC 3.1.3.94). Genes: IMPA1 (A0A096NDL4)
  a myo-inositol phosphate + H2O = myo-inositol + phosphate [RHEA:24056]
  1D-myo-inositol 5-phosphate + H2O = myo-inositol + phosphate [RHEA:44156]
  1D-myo-inositol 6-phosphate + H2O = myo-inositol + phosphate [RHEA:44160]
  1D-myo-inositol 1-phosphate + H2O = myo-inositol + phosphate [RHEA:27670]
  1D-myo-inositol 4-phosphate + H2O = myo-inositol + phosphate [RHEA:30735]
  alpha-D-glucose 1-phosphate + H2O = D-glucose + phosphate [RHEA:19933]
  glycerol 2-phosphate + H2O = glycerol + phosphate [RHEA:13105]
  1D-myo-inositol 2-phosphate + H2O = myo-inositol + phosphate [RHEA:44152]
  alpha-D-galactose 1-phosphate + H2O = D-galactose + phosphate [RHEA:29315]
  adenosine 2'-phosphate + H2O = adenosine + phosphate [RHEA:37343]
  1D-myo-inositol 3-phosphate + H2O = myo-inositol + phosphate [RHEA:30739]
  scyllo-inositol 1-phosphate + H2O = scyllo-inositol + phosphate [RHEA:82131]
  D-glucose 6-phosphate + H2O = D-glucose + phosphate [RHEA:16689]
  beta-D-fructose 1-phosphate + H2O = D-fructose + phosphate [RHEA:35603]
Step 2 of 2: inositol-phosphate phosphatase (EC 3.1.3.25). Genes: ENSPANG00000021939.3 (A0A096ND98)
  a myo-inositol phosphate + H2O = myo-inositol + phosphate [RHEA:24056]
  1D-myo-inositol 6-phosphate + H2O = myo-inositol + phosphate [RHEA:44160]
  adenosine 2'-phosphate + H2O = adenosine + phosphate [RHEA:37343]
  alpha-D-glucose 1-phosphate + H2O = D-glucose + phosphate [RHEA:19933]
  1D-myo-inositol 5-phosphate + H2O = myo-inositol + phosphate [RHEA:44156]
  glycerol 2-phosphate + H2O = glycerol + phosphate [RHEA:13105]
  1D-myo-inositol 1-phosphate + H2O = myo-inositol + phosphate [RHEA:27670]
  1D-myo-inositol 3-phosphate + H2O = myo-inositol + phosphate [RHEA:30739]
  1D-myo-inositol 4-phosphate + H2O = myo-inositol + phosphate [RHEA:30735]
  1D-myo-inositol 2-phosphate + H2O = myo-inositol + phosphate [RHEA:44152]
